Arginine and proline metabolism in Marinomonas atlantica Cmf 18 22
Subsystem of EMBL GEMs Marinomonas atlantica Cmf 18 22, a genome-scale metabolic model of Marinomonas atlantica Cmf 18 22. It holds 31 reactions and 29 genes.
The model file names no subsystems; reactions are grouped by the subsystem or pathway that their identifiers have in BiGG, VMH, KEGG or MetaCyc, so a group may be only a fragment of its pathway.

reaction | equation | compartment | EC | gene rule | PMID
ACODA: Acetylornithine deacetylase | N2-Acetyl-L-ornithine + H2O → Acetate + Ornithine | cytosol | 3.5.1.16 | WP_067095163.1 | -
OCBT: Ornithine carbamoyltransferase | Carbamoyl phosphate + Ornithine ⇌ L-Citrulline + H+ + Phosphate | cytosol | 2.1.3.3 | WP_067099664.1 | -
ARGSS: Argininosuccinate synthase | L-Aspartate + ATP + L-Citrulline → AMP + N(omega)-(L-Arginino)succinate + H+ + Diphosphate | cytosol | 6.3.4.5 | WP_067036576.1 | -
ARGSL: Argininosuccinate lyase | N(omega)-(L-Arginino)succinate ⇌ L-Arginine + Fumarate | cytosol | 4.3.2.1 | WP_067102094.1 | -
ARUH: L Arginine pyruvate transaminase | L-Arginine + Pyruvate ⇌ L-Alanine + 2-Oxoarginine | cytosol | 2.6.1.84 | WP_067098925.1 | -
OARGDC: Oxoarginine decarboxylase | H+ + 2-Oxoarginine → CO2 + 4-Guanidinobutanal | cytosol | 4.1.1.75 | - | -
GDBTALDH: 4 Guanidinobutanoate | H2O + NAD+ + 4-Guanidinobutanal → 2 H+ + NADH + 4 Guanidinobutanoate | cytosol | 1.2.1.54 | WP_067093882.1 | -
GUDBUTNAH: 4-Guanidinobutanoate amidinohydrolase | H2O + 4 Guanidinobutanoate → 4-Aminobutanoate + Urea | cytosol | 3.5.3.7 | - | -
ABTA: 4-aminobutyrate transaminase | 4-Aminobutanoate + 2-Oxoglutarate → L-Glutamate + Succinic semialdehyde | cytosol | 2.6.1.19 | WP_067093778.1 | -
ACGS: N-acetylglutamate synthase | Acetyl-CoA + L-Glutamate → N-Acetyl-L-glutamate + CoA + H+ | cytosol | 2.3.1.1 | WP_067095160.1 or WP_067097559.1 | -
ACGK: Acetylglutamate kinase | N-Acetyl-L-glutamate + ATP → N-Acetyl-L-glutamyl 5-phosphate + ADP | cytosol | 2.7.2.8 | WP_067101491.1 | -
AGPR: N-acetyl-g-glutamyl-phosphate reductase | N-Acetyl-L-glutamate 5-semialdehyde + NADP+ + Phosphate ⇌ N-Acetyl-L-glutamyl 5-phosphate + H+ + NADPH | cytosol | 1.2.1.38 | WP_067095862.1 | -
ACOTA: Acetylornithine transaminase | N2-Acetyl-L-ornithine + 2-Oxoglutarate ⇌ N-Acetyl-L-glutamate 5-semialdehyde + L-Glutamate | cytosol | 2.6.1.11 | WP_067095870.1 | -
NACODA: N-acetylornithine deacetylase | N-Acetyl-L-glutamate 5-semialdehyde + H2O → Acetate + L-Glutamate 5-semialdehyde | cytosol | - | WP_067095163.1 | -
G5SADs: L-glutamate 5-semialdehyde dehydratase (spontaneous) | L-Glutamate 5-semialdehyde → 1-Pyrroline-5-carboxylate + H+ + H2O | cytosol | - | none (spontaneous) | -
P5CD: 1-pyrroline-5-carboxylate dehydrogenase | 1-Pyrroline-5-carboxylate + 2 H2O + NAD+ → L-Glutamate + H+ + NADH | cytosol | 1.5.1.12 | WP_067101422.1 | -
GLU5K: Glutamate 5-kinase | ATP + L-Glutamate → ADP + L-Glutamate 5-phosphate | cytosol | 2.7.2.11 | WP_067037156.1 | -
G5SD: Glutamate-5-semialdehyde dehydrogenase | L-Glutamate 5-phosphate + H+ + NADPH → L-Glutamate 5-semialdehyde + NADP+ + Phosphate | cytosol | 1.2.1.41 | WP_067097225.1 | -
P5CR: Pyrroline-5-carboxylate reductase | 1-Pyrroline-5-carboxylate + 2 H+ + NADPH → NADP+ + L-Proline | cytosol | 1.5.1.2 | WP_067101532.1 | -
PROD2: Proline dehydrogenase | FAD + L-Proline → 1-Pyrroline-5-carboxylate + FADH2 + H+ | cytosol | 1.5.99.8 | WP_067101422.1 | -
SSALx: Succinate-semialdehyde dehydrogenase (NAD) | H2O + NAD+ + Succinic semialdehyde → 2 H+ + NADH + Succinate | cytosol | 1.2.1.24 | WP_067093781.1 | -
SSALy: Succinate-semialdehyde dehydrogenase (NADP) | H2O + NADP+ + Succinic semialdehyde → 2 H+ + NADPH + Succinate | cytosol | 1.2.1.79 | WP_067093781.1 | -
AST: Arginine succinyltransferase | L-Arginine + Succinyl-CoA → CoA + H+ + N2-Succinyl-L-arginine | cytosol | 2.3.1.109 | WP_067100067.1 or WP_067100069.1 | -
SADH: Succinylarginine dihydrolase | 2 H+ + 2 H2O + N2-Succinyl-L-arginine → CO2 + 2 Ammonium + N2-Succinyl-L-ornithine | cytosol | 3.5.3.23 | WP_067095870.1 or WP_067100073.1 | -
SOTA: Succinylornithine transaminase | 2-Oxoglutarate + N2-Succinyl-L-ornithine → L-Glutamate + N2-Succinyl-L-glutamate 5-semialdehyde | cytosol | 2.6.1.81 | WP_067095870.1 | -
SGSAD: Succinylglutamic semialdehyde dehydrogenase | H2O + NAD+ + N2-Succinyl-L-glutamate 5-semialdehyde → 2 H+ + NADH + N2-Succinyl-L-glutamate | cytosol | 1.2.1.71 | WP_067100071.1 | -
SGDS: Succinylglutamate desuccinylase | H2O + N2-Succinyl-L-glutamate → L-Glutamate + Succinate | cytosol | 3.5.1.96 | WP_067095891.1 | -
ORNCD: Ornithine cyclodeaminase | Ornithine → Ammonium + L-Proline | cytosol | 4.3.1.12 | WP_067094307.1 | -
ORNDC: Ornithine Decarboxylase | H+ + Ornithine → CO2 + Putrescine | cytosol | 4.1.1.17 | WP_067099400.1 | -
AMPTASEPG: Aminopeptidase (pro-gly) | H2O + L-Prolinylglycine → Glycine + L-Proline | cytosol | - | WP_067094969.1 or WP_067099388.1 or WP_067100500.1 | -
CBPS: Carbamoyl-phosphate synthase (glutamine-hydrolysing) | 2 ATP + L-Glutamine + H2O + Bicarbonate → 2 ADP + Carbamoyl phosphate + L-Glutamate + 2 H+ + Phosphate | cytosol | 6.3.5.5 | WP_067030330.1 or WP_067094925.1 or (WP_067030330.1 and WP_067094925.1) | -

Genes: WP_067093778.1, WP_067101491.1, WP_067095160.1, WP_067097559.1, WP_067095163.1, WP_067095870.1, WP_067095862.1, WP_067094969.1, WP_067099388.1, WP_067100500.1, WP_067102094.1, WP_067036576.1, WP_067098925.1, WP_067100067.1, WP_067100069.1, WP_067030330.1, WP_067094925.1, WP_067097225.1, WP_067093882.1, WP_067037156.1, WP_067099664.1, WP_067094307.1, WP_067099400.1, WP_067101422.1, WP_067101532.1, WP_067100073.1, WP_067095891.1, WP_067100071.1, WP_067093781.1